A KEGG organism pathway
Organism: Seriola dumerili (greater amberjack) (Eukaryotes > Animals > Fishes > other Teleostei)
Derived from the reference map by orthology, which does not show that the pathway is active here.

Interactions and regulation (reference wiring, genes placed by orthology)
* rassf1 activates stk3.
* stk3 activates lats2/lats1 by phosphorylation.
* lats2/lats1 inhibits yap1/111234613 [YAP1] by phosphorylation.
* rassf6 inhibits stk3.
* fat4/111232543 [FAT4] indirectly activates the complex of wwc1 + nf2b/nf2a + frmd6/zgc:172136.
* csnk1e/111238112 [CSNK1E] indirectly activates the complex of wwc1 + nf2b/nf2a + frmd6/zgc:172136.
* wwc1 indirectly activates the complex of sav1 + stk3.
* rassf4a/rassf2b inhibits stk3.
* wtip/limd1/ajuba inhibits sav1 and lats2/lats1.
* yap1/111234613 [YAP1] binds tead3a group (tead3a, tead3b, tead1a, tead1b, 111229565 [TEAD]).
* fat4/111232543 [FAT4] indirectly activates the complex of wwc1 + nf2b/nf2a.
* csnk1e/111238112 [CSNK1E] indirectly activates the complex of wwc1 + nf2b/nf2a.
* wwc1 indirectly activates the complex of sav1 + stk3.
* lats2/lats1 inhibits yap1/111234613 [YAP1].
* pak1 indirectly activates tead3a group.

Genes
* pak1 (111216915): serine/threonine-protein kinase PAK 1 [K04409; EC 2.7.11.1]
* stk3 (111223193): serine/threonine-protein kinase 3 [K04412]
* lats2 (111218452): serine/threonine-protein kinase LATS2 [K08791; EC 2.7.11.1]
* lats1 (111236434): serine/threonine-protein kinase LATS1 isoform X1 [K08791; EC 2.7.11.1]
* csnk1e (111219836): casein kinase I-like [K08960; EC 2.7.11.1]
* 111238112: casein kinase I [K08960; EC 2.7.11.1]
* tead3a (111219222): transcriptional enhancer factor TEF-5-like [K09448]
* tead3b (111219455): transcriptional enhancer factor TEF-5 isoform X1 [K09448]
* tead1a (111222491): transcriptional enhancer factor TEF-1-like isoform X1 [K09448]
* 111229565: transcriptional enhancer factor TEF-3-like [K09448]
* tead1b (111236581): transcriptional enhancer factor TEF-1 [K09448]
* rassf1 (111222838): Ras association domain-containing protein 1 [K09850]
* rassf1 (111222918): Ras association domain-containing protein 1 [K09850]
* rassf4a (111234821): Ras association domain-containing protein 2/4 [K09851]
* rassf2b (111237768): Ras association domain-containing protein 2/4 [K09851]
* rassf6 (111239643): Ras association domain-containing protein 6 [K09854]
* 111232543: protocadherin Fat 4 [K16669]
* fat4 (111232595): protocadherin Fat 4 [K16669]
* wtip (111221062): Wilms tumor protein 1-interacting protein [K16682]
* limd1 (111227864): LIM domain-containing protein 1 [K16682]
* ajuba (111235629): LIM domain-containing protein ajuba [K16682]
* nf2b (111217181): merlin-like [K16684]
* nf2a (111227352): merlin [K16684]
* wwc1 (111233078): protein KIBRA [K16685]
* sav1 (111225491): scaffold protein salvador [K16686]
* yap1 (111233641): transcriptional coactivator YAP1 [K16687]
* 111234613: transcriptional coactivator YAP1 [K16687]
* zgc:172136 (111234502): FERM domain-containing protein 6-like isoform X1 [K16821]
* frmd6 (111226102): FERM domain-containing protein 6 [K16822]

Name of this pathway: Hippo signaling pathway - multiple species - Seriola dumerili (greater amberjack)
KEGG pathway sdu04392
Class: Environmental Information Processing > Signal transduction
